Lipid IV(A) biosynthesis in Lishizhenia tianjinensis

Class: Glycolipid biosynthesis. Proteins placed by automatic annotation (unreviewed entries).

Sub-pathway: lipid IV(A) from (3R)-3-hydroxytetradecanoyl-[acyl-carrier-protein] and UDP-N-acetyl-alpha-D-glucosamine
Step 2 of 6: UDP-3-O-acyl-N-acetylglucosamine deacetylase (EC 3.5.1.108); 3-hydroxyacyl-[acyl-carrier-protein] dehydratase (EC 4.2.1.59). Genes: fabZ (SAMN05216474_2188, A0A1I7AKY5)
  a UDP-3-O-[(3R)-3-hydroxyacyl]-N-acetyl-alpha-D-glucosamine + H2O = a UDP-3-O-[(3R)-3-hydroxyacyl]-alpha-D-glucosamine + acetate [RHEA:67816]
  a (3R)-hydroxyacyl-[ACP] = a (2E)-enoyl-[ACP] + H2O [RHEA:13097]
Step 6 of 6: tetraacyldisaccharide 4'-kinase (EC 2.7.1.130). Genes: lpxK (SAMN05216474_2241, A0A1I7AMS6)
  a lipid A disaccharide + ATP = a lipid IVA + ADP + H(+) [RHEA:67840]
